A KEGG organism pathway
Organism: Nonomuraea coxensis (Prokaryotes > Bacteria > Actinomycetota > Nonomuraea)
Genes are placed on KEGG's reference pathway by orthology. The organism may not use every step.

Reactions
- Cholesterol => Cholest-4-en-3-one. Cholesterol + Oxygen <=> Cholest-4-en-3-one + Hydrogen peroxide (R01459, EC 1.1.3.6). Catalysed by cholesterol oxidase: choD (Nocox_04650), choB (Nocox_12095).
- Cholest-4-en-3-one => Delta4-Dafachronic acid. Cholest-4-en-3-one + 6 Reduced ferredoxin + 6 H+ + 3 Oxygen <=> Delta4-Dafachronic acid + 6 Oxidized ferredoxin + 4 H2O (R11357, EC 1.14.15.29). Catalysed by cholest-4-en-3-one 26-monooxygenase: Nocox_35605.
- Androstenedione => Androsta-1,4-diene-3,17-dione. Androstenedione + Acceptor <=> Androsta-1,4-diene-3,17-dione + Reduced acceptor (R09884, EC 1.3.99.4). Catalysed by 3-oxosteroid 1-dehydrogenase: ksdD1 (Nocox_20135), ksdD2 (Nocox_22200).
- 3-Hydroxy-9,10-secoandrosta-1,3,5(10)-triene-9,17-dione => 3,4-Dihydroxy-9,10-secoandrosta-1,3,5(10)-triene-9,17-dione. 3-Hydroxy-9,10-secoandrosta-1,3,5(10)-triene-9,17-dione + Reduced FMN + Oxygen <=> 3,4-Dihydroxy-9,10-secoandrosta-1,3,5(10)-triene-9,17-dione + FMN + H2O (R09819, EC 1.14.14.12). Catalysed by 3-hydroxy-9,10-secoandrosta-1,3,5(10)-triene-9,17-dione monooxygenase reductase component: hsaB1 (Nocox_09830).
- 3-[(3aS,4S,7aS)-7a-Methyl-1,5-dioxo-octahydro-1H-inden-4-yl]propanoate => 3-[(3aS,4S,7aS)-7a-Methyl-1,5-dioxo-octahydro-1H-inden-4-yl]propanoyl-CoA. ATP + 3-[(3aS,4S,7aS)-7a-Methyl-1,5-dioxo-octahydro-1H-inden-4-yl]propanoate + CoA <=> AMP + Diphosphate + 3-[(3aS,4S,7aS)-7a-Methyl-1,5-dioxo-octahydro-1H-inden-4-yl]propanoyl-CoA (R10769, EC 6.2.1.41). Catalysed by HIP---CoA ligase: lcfB4 (Nocox_09885).
- 3-[(3aS,4S,7aS)-7a-Methyl-1,5-dioxo-octahydro-1H-inden-4-yl]propanoyl-CoA <=> 3-[(3aS,4S,5R,7aS)-5-Hydroxy-7a-methyl-1-oxooctahydro-1H-inden-4-yl]propanoyl-CoA (R13475, EC 1.1.-.-). Catalysed by hydroxylacyl dehydrogenase: fabG10 (Nocox_09820).
- 3-[(3aS,4S,5R,7aS)-5-Hydroxy-7a-methyl-1-oxooctahydro-1H-inden-4-yl]propanoyl-CoA => (2E)-3-[(3aS,4S,5R,7aS)-5-Hydroxy-7a-methyl-1-oxooctahydro-1H-inden-4-yl]prop-2-enoyl-CoA. 3-[(3aS,4S,5R,7aS)-5-Hydroxy-7a-methyl-1-oxooctahydro-1H-inden-4-yl]propanoyl-CoA + Acceptor <=> (2E)-3-[(3aS,4S,5R,7aS)-5-Hydroxy-7a-methyl-1-oxooctahydro-1H-inden-4-yl]prop-2-enoyl-CoA + Reduced acceptor (R13476, EC 1.3.99.-). Catalysed by 5OH-HIP-CoA dehydrogenase: mmgC5 (Nocox_09825).
- (2E)-3-[(3aS,4S,5R,7aS)-5-Hydroxy-7a-methyl-1-oxooctahydro-1H-inden-4-yl]prop-2-enoyl-CoA => 3-[(3aS,4S,5R,7aS)-5-Hydroxy-7a-methyl-1-oxooctahydro-1H-inden-4-yl]-3-hydroxypropanoyl-CoA. (2E)-3-[(3aS,4S,5R,7aS)-5-Hydroxy-7a-methyl-1-oxooctahydro-1H-inden-4-yl]prop-2-enoyl-CoA + H2O <=> 3-[(3aS,4S,5R,7aS)-5-Hydroxy-7a-methyl-1-oxooctahydro-1H-inden-4-yl]-3-hydroxypropanoyl-CoA (R13477, EC 4.2.1.-). Catalysed by enoyl-CoA hydratase: Nocox_00930, Nocox_20725, Nocox_20915.
- 3-[(3aS,4S,5R,7aS)-5-Hydroxy-7a-methyl-1-oxooctahydro-1H-inden-4-yl]-3-hydroxypropanoyl-CoA <=> 3-[(3aS,4S,5R,7aS)-5-Hydroxy-7a-methyl-1-oxooctahydro-1H-inden-4-yl]-3-oxopropanoyl-CoA (R13478). Catalysed by 3-hydroxyl acyl-CoA dehydrogenase: Nocox_32335.
- 3-[(3aS,4S,5R,7aS)-5-Hydroxy-7a-methyl-1-oxooctahydro-1H-inden-4-yl]-3-oxopropanoyl-CoA => Acetyl-CoA + (3aS,4S,5R,7aS)-5-Hydroxy-7a-methyl-1-oxooctahydro-1H-indene-4-carboxyl-CoA. 3-[(3aS,4S,5R,7aS)-5-Hydroxy-7a-methyl-1-oxooctahydro-1H-inden-4-yl]-3-oxopropanoyl-CoA + CoA <=> (3aS,4S,5R,7aS)-5-Hydroxy-7a-methyl-1-oxooctahydro-1H-indene-4-carboxyl-CoA + Acetyl-CoA (R13479, EC 2.3.1.16). Catalysed by acetyl-CoA acyltransferase: pcaF1 (Nocox_04060), paaJ1 (Nocox_09745), pcaF2 (Nocox_20905), paaJ3 (Nocox_30035), fadA1 (Nocox_35545).
- (3aS,4S,5R,7aS)-5-Hydroxy-7a-methyl-1-oxooctahydro-1H-indene-4-carboxyl-CoA <=> (7aS)-7a-Methyl-1,5-dioxo-2,3,5,6,7,7a-hexahydro-1H-indene-4-carboxyl-CoA (R13480). Catalysed by hydroxylacyl dehydrogenase: fabG10; acyl-CoA dehydrogenase: Nocox_09760.
- (7aS)-7a-Methyl-1,5-dioxo-2,3,5,6,7,7a-hexahydro-1H-indene-4-carboxyl-CoA => (3R)-2-(2-carboxyethyl)-3-methyl-6-oxocyclohex-1-ene-1-carboxyl-CoA. (7aS)-7a-Methyl-1,5-dioxo-2,3,5,6,7,7a-hexahydro-1H-indene-4-carboxyl-CoA + H2O <=> (3R)-2-(2-carboxyethyl)-3-methyl-6-oxocyclohex-1-ene-1-carboxyl-CoA (R13481, EC 4.1.-.-). Catalysed by HIEC-CoA hydrolase: caiD4 (Nocox_09775).
- (3R)-2-(2-carboxyethyl)-3-methyl-6-oxocyclohex-1-ene-1-carboxyl-CoA => 9-Carboxy-6-methyl-3,7-dioxononanoyl-CoA. (3R)-2-(2-carboxyethyl)-3-methyl-6-oxocyclohex-1-ene-1-carboxyl-CoA + H2O <=> 9-Carboxy-6-methyl-3,7-dioxononanoyl-CoA (R13482, EC 4.1.-.-). Catalysed by COCHEA-CoA hydrolase alpha subunit: gctA (Nocox_09770); COCHEA-CoA hydrolase beta subunit: catJ (Nocox_09765).
- 9-Carboxy-6-methyl-3,7-dioxononanoyl-CoA => Acetyl-CoA + 7-Carboxy-4-methyl-5-oxoheptanoyl-CoA. 9-Carboxy-6-methyl-3,7-dioxononanoyl-CoA + CoA <=> 7-Carboxy-4-methyl-5-oxoheptanoyl-CoA + Acetyl-CoA (R13483, EC 2.3.1.16). Catalysed by acetyl-CoA acyltransferase: pcaF1, paaJ1, pcaF2, paaJ3, fadA1.
- 7-Carboxy-4-methyl-5-oxoheptanoyl-CoA => (2E)-7-Carboxy-4-methyl-5-oxohept-2-enoyl-CoA. 7-Carboxy-4-methyl-5-oxoheptanoyl-CoA + Acceptor <=> (2E)-7-Carboxy-4-methyl-5-oxohept-2-enoyl-CoA + Reduced acceptor (R13484, EC 1.3.99.-). Catalysed by acyl-CoA dehydrogenase: mmgC3 (Nocox_09485); acyl-CoA dehydrogenase: mmgC4 (Nocox_09490).
- Delta4-Dafachronic acid => (25S)-3-Oxocholest-4-en-26-oyl-CoA. ATP + Delta4-Dafachronic acid + CoA <=> AMP + Diphosphate + (25S)-3-Oxocholest-4-en-26-oyl-CoA (R10770, EC 6.2.1.42). Catalysed by 3-oxocholest-4-en-26-oate---CoA ligase: Nocox_06585.
- (25R)-3-Oxocholest-4-en-26-oate => (25R)-3-Oxocholest-4-en-26-oyl-CoA. (25R)-3-Oxocholest-4-en-26-oate + ATP + CoA <=> (25R)-3-Oxocholest-4-en-26-oyl-CoA + AMP + Diphosphate (R13461, EC 6.2.1.42). Catalysed by 3-oxocholest-4-en-26-oate---CoA ligase: Nocox_06585.
- (25R)-3-Oxocholest-4-en-26-oyl-CoA <=> (25S)-3-Oxocholest-4-en-26-oyl-CoA (R13462, EC 5.1.99.4). Catalysed by alpha-methylacyl-CoA racemase: fldA2 (Nocox_12915), frc4 (Nocox_20885), frc7 (Nocox_31500).
- 3,24-Dioxocholest-4-en-26-oyl-CoA => Propanoyl-CoA + 3-Oxochol-4-en-24-oyl-CoA. 3,24-Dioxocholest-4-en-26-oyl-CoA + CoA <=> 3-Oxochol-4-en-24-oyl-CoA + Propanoyl-CoA (R13467, EC 2.3.1.16). Catalysed by acetyl-CoA acyltransferase: pcaF1, paaJ1, pcaF2, paaJ3, fadA1.
- 3,22-Dioxochol-4-en-24-oyl-CoA => Acetyl-CoA + 3-Oxopregnene-20-carboxyl-CoA. 3,22-Dioxochol-4-en-24-oyl-CoA + CoA <=> 3-Oxopregnene-20-carboxyl-CoA + Acetyl-CoA (R13471, EC 2.3.1.16). Catalysed by acetyl-CoA acyltransferase: pcaF1, paaJ1, pcaF2, paaJ3, fadA1.
- 3-Oxopregnene-20-carboxyl-CoA => 3-Oxo-4,17-pregnadiene-20-carboxyl-CoA. 3-Oxopregnene-20-carboxyl-CoA + Acceptor <=> 3-Oxo-4,17-pregnadiene-20-carboxyl-CoA + Reduced acceptor (R13472). Catalysed by 3-oxo-4-pregnene-20-carboxyl-CoA dehydrogenase alpha subunit: acdA10 (Nocox_35520); 3-oxo-4-pregnene-20-carboxyl-CoA dehydrogenase beta subunit: acrC3 (Nocox_35515).
- 3-Oxo-4,17-pregnadiene-20-carboxyl-CoA => 17-Hydroxy-3-oxo-4-pregnene-20-carboxyl-CoA. 3-Oxo-4,17-pregnadiene-20-carboxyl-CoA + H2O <=> 17-Hydroxy-3-oxo-4-pregnene-20-carboxyl-CoA (R13473, EC 4.2.1.-). Catalysed by 3-oxo-4,17-pregnadiene-20-carboxyl-CoA hydratase alpha subunit: Nocox_35510; 3-oxo-4,17-pregnadiene-20-carboxyl-CoA hydratase beta subunit: Nocox_35505.
- 17-Hydroxy-3-oxo-4-pregnene-20-carboxyl-CoA => Propanoyl-CoA + Androstenedione. 17-Hydroxy-3-oxo-4-pregnene-20-carboxyl-CoA <=> Androstenedione + Propanoyl-CoA (R13474, EC 4.1.3.-). Catalysed by 17-hydroxy-3-oxo-4-pregnene-20-carboxyl-CoA lyase: Nocox_35500.

This pathway is Steroid degradation - Nonomuraea coxensis.
KEGG pathway ncx00984
Class: Metabolism > Xenobiotics biodegradation and metabolism
